MapMan bin: RNA processing > RNA modification > tRNA methylation > TRM7-TRM732/TRM734 tRNA cytidine/guanosine-methyltransferase complex > component TRM7
Species: Saccharum spontaneum
Database: MapMan bin assignment (PLAZA 5.0)
Identifier: 16.5.7.2.1
Parent bin: RNA processing > RNA modification > tRNA methylation > TRM7-TRM732/TRM734 tRNA cytidine/guanosine-methyltransferase complex

Genes assigned to this bin (3):
- Sspon.04G0001360-1P
- Sspon.04G0001360-2B
- Sspon.04G0001360-3C
